L-methionine biosynthesis via salvage pathway in Methanocella conradii HZ254

Class: Amino-acid biosynthesis. Proteins placed by automatic annotation (unreviewed entries).

Sub-pathway: S-methyl-5-thio-alpha-D-ribose 1-phosphate from S-methyl-5'-thioadenosine (phosphorylase route)
Step 1 of 1: S-methyl-5'-thioadenosine phosphorylase (EC 2.4.2.28). Genes: mtaP-1 (Mtc_1310, H8I9L9)
  S-methyl-5'-thioadenosine + phosphate = 5-(methylsulfanyl)-alpha-D-ribose 1-phosphate + adenine [RHEA:11852]
